Strigolactone signaling

Organism: Asparagus officinalis
Source: Plant Reactome R-AOF-5654828; GO: response to strigolactone (GO:1902347)

Inferred computationally, by protein orthology, from the curated rice pathway; names of forms and residue numbers follow that pathway's proteins.

Parent pathway: Hormone signaling, transport, and metabolism; Shoot gravitropism: development, growth, and architecture of shoot in response to gravity
Child pathways:
- Strigolactone biosynthesis

Participating genes (sub-pathways included) (2): LOC109828708, LOC109828726